One subsystem of AGORA2 Oceanobacillus picturae strain S1, a genome-scale metabolic model of Oceanobacillus picturae strain S1, version 2.01: 9 reactions and 9 genes.
Reactions are grouped by the subsystem they have in other AGORA2 strains.

1. N-acetylglutamate synthase, EC 2.3.1.1
   Acetyl-CoA + L-glutamate → N-acetyl-L-glutamate(2-) + CoA + H+  (cytoplasm)
   Genes: g.242144.CDS.1044
   MetaNetX MNXR30582

2. Acetylornithine deacetylase, reversible, EC 3.5.1.14, 3.5.1.16
   N(2)-acetyl-L-ornithine + H2O ⇌ Acetate + Ornithine  (cytoplasm)
   Genes: g.242144.CDS.2503
   MetaNetX MNXR30607

3. L Citrulline N5 carbamoyldihydrolase
   L-citrulline + H2O + 2 H+ ⇌ CO2 + Ammonium + Ornithine  (cytoplasm)
   Genes: g.242144.CDS.2786
   MetaNetX MNXR93673

4. ornithine carbamoyltransferase, EC 2.1.3.3
   Carbamoyl phosphate + Ornithine ⇌ L-citrulline + H+ + phosphate  (cytoplasm)
   Genes: g.242144.CDS.2696
   MetaNetX MNXR51003

5. Ornithine Decarboxylase, EC 4.1.1.17
   H+ + Ornithine → CO2 + Putrescine  (cytoplasm)
   Genes: g.242144.CDS.411
   Rhea 22967; KEGG R00670; MetaNetX MNXR102209

6. Spermidine Synthase, EC 2.5.1.16
   S-Adenosylmethioninamine + Putrescine → 5-Methylthioadenosine + H+ + Spermidine  (cytoplasm)
   Genes: g.242144.CDS.632 or g.242144.CDS.3730
   KEGG R01920; MetaNetX MNXR95860

7. N-acetyl-g-glutamyl-phosphate reductase, EC 1.2.1.38
   2-acetamido-5-oxopentanoate + NADP+ + phosphate ⇌ N-acetyl-L-gamma-glutamyl phosphate(3-) + H+ + NADPH  (cytoplasm)
   Genes: g.242144.CDS.1205
   MetaNetX MNXR571

8. Arginase, EC 3.5.3.1
   L-arginine + H2O → Ornithine + Urea  (cytoplasm)
   Genes: g.242144.CDS.2678
   Rhea 20572; KEGG R00551; MetaNetX MNXR95945

9. L-Glutamate 5-Semialdehyde Dehydratase (Spontaneous)
   L-Glutamate 5-semialdehyde → 1-Pyrroline-5-carboxylate + H2O + H+  (cytoplasm)
   Rhea 28237; KEGG R03314; MetaNetX MNXR99897

Genes: g.242144.CDS.1044, g.242144.CDS.2503, g.242144.CDS.1205, g.242144.CDS.2678, g.242144.CDS.2786, g.242144.CDS.2696, g.242144.CDS.411, g.242144.CDS.632, g.242144.CDS.3730

Subsystem: Urea cycle